Organism: Flintibacter KGMB00164, genome GCF_008727735.1 (Clostridia); 8 of 12 orthologous groups of one pathway present.

- AtpA, FoF1-type ATP synthase, alpha subunit (COG0056; EC 7.1.2.2): F3I61_RS08875 (WP_008981032.1, 680 aa)
- AtpD, FoF1-type ATP synthase, beta subunit (COG0055; EC 7.1.2.2): F3I61_RS08865 (WP_040649019.1, 466 aa)
- AtpG, FoF1-type ATP synthase, gamma subunit (COG0224; EC 7.1.2.2): F3I61_RS08870 (WP_008981031.1, 293 aa)
- AtpH, FoF1-type ATP synthase, delta subunit (COG0712; EC 7.1.2.2): F3I61_RS08875 (WP_008981032.1, 680 aa)
- AtpC, FoF1-type ATP synthase, epsilon subunit (COG0355; EC 7.1.2.2): F3I61_RS08860 (WP_040649017.1, 136 aa)
- AtpB, FoF1-type ATP synthase, membrane subunit a (COG0356; EC 7.1.2.2): F3I61_RS08890 (WP_110440352.1, 231 aa)
- AtpF, FoF1-type ATP synthase, membrane subunit b or b' (COG0711; EC 7.1.2.2): F3I61_RS08880 (WP_008981033.1, 162 aa)
- AtpE, FoF1-type ATP synthase, membrane subunit c/Archaeal/vacuolar-type H+-ATPase, subunit K (COG0636; EC 7.1.2.2): F3I61_RS08885 (WP_008981034.1, 72 aa)
Not found in this genome: AtpI (COG3312), AtpZ (COG5336), Atp1 (COG5756), AtpR (COG5757)

Pathway or system: FoF1-type ATP synthase.
